Guanine degradation in Aspergillus clavatus NRRL 1

Class: Purine metabolism. Proteins placed by automatic annotation (unreviewed entries).

Sub-pathway: xanthine from guanine
Step 1 of 1: guanine deaminase (EC 3.5.4.3). Genes: ACLA_083940 (A1CTR2)
  guanine + H2O + H(+) = xanthine + NH4(+) [RHEA:14665]
